A KEGG organism pathway
Organism: Candidatus Thioglobus sp. NP1 (Prokaryotes > Bacteria > other Gammaproteobacteria > Thioglobus)
The steps and any description are KEGG's general ones. This genome's genes are matched to them by orthology.

## Reaction sequence 1
1. L-Glutamate => L-Glutamyl-tRNA(Glu). tRNA(Glu) + L-Glutamate + ATP <=> L-Glutamyl-tRNA(Glu) + Diphosphate + AMP (R05578, EC 6.1.1.17). Catalysed by glutamyl-tRNA synthetase: CRN91_06465.
2. L-Glutamyl-tRNA(Glu) => (S)-4-Amino-5-oxopentanoate. L-Glutamyl-tRNA(Glu) + NADPH + H+ <=> (S)-4-Amino-5-oxopentanoate + tRNA(Glu) + NADP+ (R04109, EC 1.2.1.70). Catalysed by glutamyl-tRNA reductase: CRN91_07425.
3. (S)-4-Amino-5-oxopentanoate => 5-Aminolevulinate. 5-Aminolevulinate <=> (S)-4-Amino-5-oxopentanoate (R02272, EC 5.4.3.8). Catalysed by glutamate-1-semialdehyde 2,1-aminomutase: hemL (CRN91_08365), CRN91_00685.
4. 5-Aminolevulinate => Porphobilinogen. 2 5-Aminolevulinate <=> Porphobilinogen + 2 H2O (R00036, EC 4.2.1.24). Catalysed by porphobilinogen synthase: CRN91_07120.
5. Porphobilinogen => Hydroxymethylbilane. 4 Porphobilinogen + H2O <=> Hydroxymethylbilane + 4 Ammonia (R00084, EC 2.5.1.61). Catalysed by hydroxymethylbilane synthase: CRN91_07725.
6. Hydroxymethylbilane => Uroporphyrinogen III. Hydroxymethylbilane <=> Uroporphyrinogen III + H2O (R03165, EC 4.2.1.75). Catalysed by uroporphyrinogen-III synthase: CRN91_03595.
7. Uroporphyrinogen III => Coproporphyrinogen III. Uroporphyrinogen III <=> Coproporphyrinogen III + 4 CO2 (R03197, EC 4.1.1.37). Catalysed by uroporphyrinogen decarboxylase: CRN91_02235.
8. Coproporphyrinogen III => Protoporphyrinogen IX. Coproporphyrinogen III + Oxygen <=> Protoporphyrinogen IX + 2 CO2 + 2 H2O (R03220, EC 1.3.3.3). Catalysed by coproporphyrinogen III oxidase: CRN91_06300.
9. Protoporphyrinogen IX => Protoporphyrin. Protoporphyrinogen IX + 3 Acceptor <=> Protoporphyrin + 3 Reduced acceptor (R12605, EC 1.3.99.-). Catalysed by protoporphyrinogen IX oxidase: CRN91_07710.
10. Protoporphyrin => Heme. Protoporphyrin + Fe2+ <=> Heme + 2 H+ (R00310, EC 4.98.1.1). Catalysed by protoporphyrin/coproporphyrin ferrochelatase: CRN91_05445.

## Further reactions
* Cob(II)yrinate a,c diamide => Adenosyl cobyrinate a,c diamide. 2 ATP + 2 Cob(II)yrinate a,c diamide + [Reduced NADPH---hemoprotein reductase] <=> 2 Triphosphate + 2 Adenosyl cobyrinate a,c diamide + [Oxidized NADPH---hemoprotein reductase] (R12184, EC 2.5.1.17). Catalysed by cob(I)alamin adenosyltransferase: cobO (CRN91_05805).
* Coproporphyrin III => Fe-coproporphyrin III. Fe-coproporphyrin III + 2 H+ <=> Coproporphyrin III + Fe2+ (R11329, EC 4.99.1.9). Catalysed by protoporphyrin/coproporphyrin ferrochelatase: CRN91_05445.
* Cob(I)yrinate a,c diamide => Adenosyl cobyrinate a,c diamide. Cob(I)yrinate a,c diamide + ATP <=> Adenosyl cobyrinate a,c diamide + Triphosphate (R05220, EC 2.5.1.17). Catalysed by cob(I)alamin adenosyltransferase: cobO.
* Uroporphyrinogen I => Coproporphyrinogen I. Uroporphyrinogen I <=> Coproporphyrinogen I + 4 CO2 (R04972, EC 4.1.1.37). Catalysed by uroporphyrinogen decarboxylase: CRN91_02235.
* Fe2+ => Fe3+. Oxygen + 4 Fe2+ + 4 H+ <=> 4 Fe3+ + 2 H2O (R00078, EC 1.16.3.1). Catalysed by bacterioferritin: CRN91_05850.
* Heme => Heme O. Heme + H2O + trans,trans-Farnesyl diphosphate <=> Heme O + Diphosphate (R07411, EC 2.5.1.141). Catalysed by heme o synthase: CRN91_01515.
* Heme O => Heme A. Heme O + H2O + 2 Acceptor <=> Heme A + 2 Reduced acceptor (R07412, EC 1.17.99.9). Catalysed by heme a synthase: CRN91_01530.
* Cob(I)alamin => Cobamide coenzyme. ATP + Cob(I)alamin <=> Triphosphate + Cobamide coenzyme (R01492, EC 2.5.1.17). Catalysed by cob(I)alamin adenosyltransferase: cobO.
* Cobinamide => Adenosyl cobinamide. ATP + Cobinamide <=> Triphosphate + Adenosyl cobinamide (R07268, EC 2.5.1.17). Catalysed by cob(I)alamin adenosyltransferase: cobO.

Name of this pathway: Porphyrin metabolism - Candidatus Thioglobus sp. NP1
KEGG pathway thin00860
Class: Metabolism > Metabolism of cofactors and vitamins

Porphyrins are a group of chemical compounds with the backbone ring structure consisting of four linked pyrrole units. Metal complexes of porphyrins, as well as those of corrinoids with the one-carbon shorter ring structure, play important biological roles. They include iron-containing heme, magnesium-containing chlorophyll, nickel-containing coenzyme F430 and cobalt-containing cobamide (such as vitamin B12 coenzyme) as shown in this map.

## Modules complete in this genome
* Heme biosynthesis, plants and bacteria, glutamate => heme (M00121)
